Cyanoamino acid metabolism - Marinagarivorans cellulosilyticus
KEGG pathway marq00460
Organism: Marinagarivorans cellulosilyticus (Prokaryotes > Bacteria > other Gammaproteobacteria > Marinagarivorans)
Projected from a reference pathway through KEGG orthologs, so not all of it need apply to this organism.
Only part of this genome's gene assignments is listed here.
Class: Metabolism > Metabolism of other amino acids

Reactions
  Formamide => Ammonia. Formamide + H2O <=> Formate + Ammonia (R00524, EC 3.5.1.49). Catalysed by formamidase: MARGE09_P0746.
  3-Cyano-L-alanine => gamma-Glutamyl-beta-cyanoalanine. 3-Cyano-L-alanine + L-Glutamate <=> gamma-Glutamyl-beta-cyanoalanine + H2O (R03970, EC 2.3.2.2). Catalysed by gamma-glutamyltranspeptidase / glutathione hydrolase: MARGE09_P3409.
  3-Aminopropiononitrile => gamma-Glutamyl-beta-aminopropiononitrile. 3-Aminopropiononitrile + L-Glutamate <=> gamma-Glutamyl-beta-aminopropiononitrile + H2O (R03971, EC 2.3.2.2). Catalysed by gamma-glutamyltranspeptidase / glutathione hydrolase: MARGE09_P3409.
  Dhurrin => (S)-4-Hydroxymandelonitrile. Dhurrin + H2O <=> (S)-4-Hydroxymandelonitrile + beta-D-Glucose (R10035, EC 3.2.1.21). Catalysed by beta-glucosidase: MARGE09_P0194, MARGE09_P1145, MARGE09_P1580, MARGE09_P1766, MARGE09_P1767, MARGE09_P2041, MARGE09_P2963, MARGE09_P3569, MARGE09_P3647.
  Glycine <=> L-Serine. 5,10-Methylenetetrahydrofolate + Glycine + H2O <=> Tetrahydrofolate + L-Serine (R00945, EC 2.1.2.1). Catalysed by glycine hydroxymethyltransferase: MARGE09_P1302.
  Prunasin => Mandelonitrile. Prunasin + H2O <=> Mandelonitrile + D-Glucose (R02558, EC 3.2.1.21). Catalysed by beta-glucosidase: MARGE09_P0194, MARGE09_P1145, MARGE09_P1580, MARGE09_P1766, MARGE09_P1767, MARGE09_P2041, MARGE09_P2963, MARGE09_P3569, MARGE09_P3647.
  Amygdalin => Prunasin. Prunasin + D-Glucose <=> Amygdalin + H2O (R02985, EC 3.2.1.21). Catalysed by beta-glucosidase: MARGE09_P0194, MARGE09_P1145, MARGE09_P1580, MARGE09_P1766, MARGE09_P1767, MARGE09_P2041, MARGE09_P2963, MARGE09_P3569, MARGE09_P3647.
  Lotaustralin => (2R)-2-Hydroxy-2-methylbutanenitrile. Lotaustralin + H2O <=> (2R)-2-Hydroxy-2-methylbutanenitrile + beta-D-Glucose (R10039, EC 3.2.1.21). Catalysed by beta-glucosidase: MARGE09_P0194, MARGE09_P1145, MARGE09_P1580, MARGE09_P1766, MARGE09_P1767, MARGE09_P2041, MARGE09_P2963, MARGE09_P3569, MARGE09_P3647.
  Linamarin => Acetone cyanohydrin. Linamarin + H2O <=> Acetone cyanohydrin + beta-D-Glucose (R10040, EC 3.2.1.21). Catalysed by beta-glucosidase: MARGE09_P0194, MARGE09_P1145, MARGE09_P1580, MARGE09_P1766, MARGE09_P1767, MARGE09_P2041, MARGE09_P2963, MARGE09_P3569, MARGE09_P3647.
